Fatty acid beta-oxidation in Lutibaculum baratangense AMV1

Class: Lipid metabolism. Proteins placed by automatic annotation (unreviewed entries).

Member: long-chain-acyl-CoA dehydrogenase (EC 1.3.8.8); medium-chain acyl-CoA dehydrogenase (EC 1.3.8.7). Genes: N177_2796 (V4RCF6)
  a long-chain 2,3-saturated fatty acyl-CoA + oxidized [electron-transfer flavoprotein] + H(+) = a long-chain (2E)-enoyl-CoA + reduced [electron-transfer flavoprotein] [RHEA:17721]
  a medium-chain 2,3-saturated fatty acyl-CoA + oxidized [electron-transfer flavoprotein] + H(+) = a medium-chain (2E)-enoyl-CoA + reduced [electron-transfer flavoprotein] [RHEA:14477]
Member: 3-hydroxyacyl-CoA dehydrogenase (EC 1.1.1.35). Genes: N177_3019 (V4REH5), N177_0921 (V4RK56), N177_2798 (V4TBV6)
  a (3S)-3-hydroxyacyl-CoA + NAD(+) = a 3-oxoacyl-CoA + NADH + H(+) [RHEA:22432]
